EMBL GEMs Glaciibacter superstes DSM 21135: Membrane Lipid Metabolism
Organism: Glaciibacter superstes DSM 21135
49 reactions and 17 genes.
The model file names no subsystems; reactions are grouped by the subsystem or pathway that their identifiers have in BiGG, VMH, KEGG or MetaCyc, so a group may be only a fragment of its pathway.

1. Acyl-CoA dehydrogenase (butanoyl-CoA), EC 1.3.99.3
   Butanoyl-CoA + Flavin adenine dinucleotide oxidized ⇌ Crotonoyl-CoA + Flavin adenine dinucleotide reduced  (cytosol)
   Genes: WP_022884400.1

2. 3-hydroxyacyl-CoA dehydratase (3-hydroxybutanoyl-CoA), EC 4.2.1.55
   (S)-3-Hydroxybutanoyl-CoA ⇌ Crotonoyl-CoA + H2O  (cytosol)
   Genes: WP_022885183.1 or WP_022885206.1 or WP_022885288.1 or WP_022886769.1

3. Acyl-CoA dehydrogenase (hexanoyl-CoA), EC 1.3.99.3
   Flavin adenine dinucleotide oxidized + Hexanoyl-CoA (n-C6:0CoA) ⇌ Flavin adenine dinucleotide reduced + Trans-Hex-2-enoyl-CoA  (cytosol)
   Genes: WP_022884400.1

4. 3-hydroxyacyl-CoA dehydratase (3-hydroxyhexanoyl-CoA), EC 4.2.1.74
   (S)-3-Hydroxyhexanoyl-CoA ⇌ H2O + Trans-Hex-2-enoyl-CoA  (cytosol)
   Genes: WP_022885183.1 or WP_022885206.1 or WP_022885288.1 or WP_022886769.1

5. Acyl-CoA dehydrogenase (octanoyl-CoA), EC 1.3.99.3
   Flavin adenine dinucleotide oxidized + Octanoyl-CoA (n-C8:0CoA) ⇌ Flavin adenine dinucleotide reduced + Trans-Oct-2-enoyl-CoA  (cytosol)
   Genes: WP_022884400.1

6. 3-hydroxyacyl-CoA dehydratase (3-hydroxyoctanoyl-CoA), EC 4.2.1.74
   (S)-3-Hydroxyoctanoyl-CoA ⇌ H2O + Trans-Oct-2-enoyl-CoA  (cytosol)
   Genes: WP_022885183.1 or WP_022885206.1 or WP_022885288.1 or WP_022886769.1

7. Acyl-CoA dehydrogenase (dodecanoyl-CoA), EC 1.3.99.3
   Dodecanoyl-CoA (n-C12:0CoA) + Flavin adenine dinucleotide oxidized → Trans-Dodec-2-enoyl-CoA + Flavin adenine dinucleotide reduced  (cytosol)
   Genes: WP_022884400.1

8. 3-hydroxyacyl-CoA dehydratase (3-hydroxydodecanoyl-CoA), EC 4.2.1.74
   (S)-3-Hydroxydodecanoyl-CoA ⇌ Trans-Dodec-2-enoyl-CoA + H2O  (cytosol)
   Genes: WP_022885183.1 or WP_022885206.1 or WP_022885288.1 or WP_022886769.1

9. Acyl-CoA dehydrogenase (tetradecanoyl-CoA), EC 1.3.99.3
   Flavin adenine dinucleotide oxidized + Tetradecanoyl-CoA (n-C14:0CoA) ⇌ Flavin adenine dinucleotide reduced + Trans-Tetradec-2-enoyl-CoA  (cytosol)
   Genes: WP_022884400.1

10. 3-cis-2-trans-enoyl-CoA isomerase, EC 5.3.3.8
   Tetradecenoyl-CoA (n-C14:1CoA) ⇌ Trans-Tetradec-2-enoyl-CoA  (cytosol)
   Genes: WP_022885206.1 or WP_022885288.1 or WP_022886769.1

11. 3-hydroxyacyl-CoA dehydratase (3-hydroxytetradecanoyl-CoA), EC 4.2.1.74
   (S)-3-Hydroxytetradecanoyl-CoA ⇌ H2O + Trans-Tetradec-2-enoyl-CoA  (cytosol)
   Genes: WP_022885183.1 or WP_022885206.1 or WP_022885288.1 or WP_022886769.1

12. Acyl-CoA dehydrogenase (octadecanoyl-CoA)
   Flavin adenine dinucleotide oxidized + Stearoyl-CoA (n-C18:0CoA) ⇌ Flavin adenine dinucleotide reduced + Trans-Octadec-2-enoyl-CoA  (cytosol)
   Genes: WP_022884400.1

13. 3-cis-2-trans-enoyl-CoA isomerase, EC 5.3.3.8
   Octadecenoyl-CoA (n-C18:1CoA) ⇌ Trans-Octadec-2-enoyl-CoA  (cytosol)
   Genes: WP_022885206.1 or WP_022885288.1 or WP_022886769.1

14. 3-hydroxyacyl-CoA dehydratase (3-hydroxyoctadecanoyl-CoA), EC 4.2.1.134
   (S)-3-Hydroxyoctadecanoyl-CoA ⇌ H2O + Trans-Octadec-2-enoyl-CoA  (cytosol)
   Genes: WP_022885183.1 or WP_022885206.1 or WP_022885288.1 or WP_022886769.1

15. 3-cis-2-trans-enoyl-CoA isomerase, EC 5.3.3.8
   Hexadecenoyl-CoA (n-C16:1CoA) ⇌ Trans-Hexadec-2-enoyl-CoA  (cytosol)
   Genes: WP_022885206.1 or WP_022885288.1 or WP_022886769.1

16. Acyl-CoA dehydrogenase (hexadecanoyl-CoA), EC 1.3.99.3
   Flavin adenine dinucleotide oxidized + Palmitoyl-CoA (n-C16:0CoA) ⇌ Flavin adenine dinucleotide reduced + Trans-Hexadec-2-enoyl-CoA  (cytosol)
   Genes: WP_022884400.1

17. 3-hydroxyacyl-CoA dehydratase (3-hydroxyhexadecanoyl-CoA), EC 4.2.1.74
   (S)-3-Hydroxyhexadecanoyl-CoA ⇌ H2O + Trans-Hexadec-2-enoyl-CoA  (cytosol)
   Genes: WP_022885183.1 or WP_022885206.1 or WP_022885288.1 or WP_022886769.1

18. Acetyl-CoA C-acetyltransferase, EC 2.3.1.9
   2 Acetyl-CoA ⇌ Acetoacetyl-CoA + Coenzyme A  (cytosol)
   Genes: WP_022884845.1 or WP_022885182.1 or WP_022885216.1 or WP_022885480.1 or WP_022887462.1 or WP_026851243.1 or WP_084697083.1

19. 3-hydroxyacyl-CoA dehydrogenase (acetoacetyl-CoA), EC 1.1.1.35
   Acetoacetyl-CoA + H+ + Nicotinamide adenine dinucleotide - reduced ⇌ (S)-3-Hydroxybutanoyl-CoA + Nicotinamide adenine dinucleotide  (cytosol)
   Genes: WP_022885183.1 or WP_022885214.1 or WP_022885795.1

20. 3-hydroxyacyl-CoA dehydrogenase (acetoacetyl-CoA), EC 1.1.1.35
   (S)-3-Hydroxybutanoyl-CoA + Nicotinamide adenine dinucleotide → Acetoacetyl-CoA + H+ + Nicotinamide adenine dinucleotide - reduced  (cytosol)
   Genes: WP_022884846.1 or WP_022885183.1

21. 3-ketoacyl-CoA thiolase, EC 2.3.1.9
   Acetoacetyl-CoA + Coenzyme A → 2 Acetyl-CoA  (cytosol)
   Genes: WP_022885182.1 or WP_022885480.1

22. Acetyl-CoA C-acyltransferase (butanoyl-CoA) (r), EC 2.3.1.9
   Acetyl-CoA + Butanoyl-CoA ⇌ 3-Oxohexanoyl-CoA + Coenzyme A  (cytosol)
   Genes: WP_022884845.1 or WP_022885182.1 or WP_022885480.1 or WP_084697083.1

23. 3-hydroxyacyl-CoA dehydrogenase (3-oxohexanoyl-CoA), EC 1.1.1.35
   3-Oxohexanoyl-CoA + H+ + Nicotinamide adenine dinucleotide - reduced ⇌ (S)-3-Hydroxyhexanoyl-CoA + Nicotinamide adenine dinucleotide  (cytosol)
   Genes: WP_022885183.1 or WP_022885214.1 or WP_022885795.1

24. 3-hydroxyacyl-CoA dehydrogenase (3-oxohexanoyl-CoA), EC 1.1.1.35
   (S)-3-Hydroxyhexanoyl-CoA + Nicotinamide adenine dinucleotide → 3-Oxohexanoyl-CoA + H+ + Nicotinamide adenine dinucleotide - reduced  (cytosol)
   Genes: WP_022884846.1 or WP_022885183.1

25. Acetyl-CoA C-acyltransferase (hexanoyl-CoA) (r), EC 2.3.1.9
   Acetyl-CoA + Hexanoyl-CoA (n-C6:0CoA) ⇌ 3-Oxooctanoyl-CoA + Coenzyme A  (cytosol)
   Genes: WP_022884845.1 or WP_022885182.1 or WP_022885480.1

26. 3-hydroxyacyl-CoA dehydrogenase (3-oxooctanoyl-CoA), EC 1.1.1.35
   3-Oxooctanoyl-CoA + H+ + Nicotinamide adenine dinucleotide - reduced ⇌ (S)-3-Hydroxyoctanoyl-CoA + Nicotinamide adenine dinucleotide  (cytosol)
   Genes: WP_022885183.1 or WP_022885214.1 or WP_022885795.1

27. 3-hydroxyacyl-CoA dehydrogenase (3-oxooctanoyl-CoA), EC 1.1.1.35
   (S)-3-Hydroxyoctanoyl-CoA + Nicotinamide adenine dinucleotide → 3-Oxooctanoyl-CoA + H+ + Nicotinamide adenine dinucleotide - reduced  (cytosol)
   Genes: WP_022884846.1 or WP_022885183.1

28. Acetyl-CoA C-acyltransferase (octanoyl-CoA) (r), EC 2.3.1.9
   Acetyl-CoA + Octanoyl-CoA (n-C8:0CoA) ⇌ 3-Oxodecanoyl-CoA + Coenzyme A  (cytosol)
   Genes: WP_022884845.1 or WP_022885182.1 or WP_022885480.1

29. 3-hydroxyacyl-CoA dehydrogenase (3-oxodecanoyl-CoA), EC 1.1.1.35
   3-Oxodecanoyl-CoA + H+ + Nicotinamide adenine dinucleotide - reduced ⇌ (S)-3-Hydroxydecanoyl-CoA + Nicotinamide adenine dinucleotide  (cytosol)
   Genes: WP_022885183.1 or WP_022885214.1 or WP_022885795.1

30. 3-hydroxyacyl-CoA dehydratase (3-hydroxydecanoyl-CoA), EC 4.2.1.74
   (S)-3-Hydroxydecanoyl-CoA ⇌ Trans-Dec-2-enoyl-CoA + H2O  (cytosol)
   Genes: WP_022885183.1 or WP_022885206.1 or WP_022885288.1 or WP_022886769.1

31. Acyl-CoA dehydrogenase (decanoyl-CoA), EC 1.3.99.3
   Decanoyl-CoA (n-C10:0CoA) + Flavin adenine dinucleotide oxidized ⇌ Trans-Dec-2-enoyl-CoA + Flavin adenine dinucleotide reduced  (cytosol)
   Genes: WP_022884400.1

32. 3-hydroxyacyl-CoA dehydrogenase (3-oxodecanoyl-CoA), EC 1.1.1.35
   (S)-3-Hydroxydecanoyl-CoA + Nicotinamide adenine dinucleotide → 3-Oxodecanoyl-CoA + H+ + Nicotinamide adenine dinucleotide - reduced  (cytosol)
   Genes: WP_022884846.1 or WP_022885183.1

33. Acetyl-CoA C-acyltransferase (dodecanoyl-CoA) (r), EC 2.3.1.9
   Acetyl-CoA + Dodecanoyl-CoA (n-C12:0CoA) ⇌ 3-Oxotetradecanoyl-CoA + Coenzyme A  (cytosol)
   Genes: WP_022884845.1 or WP_022885182.1 or WP_022885480.1

34. 3-hydroxyacyl-CoA dehydrogenase (3-oxotetradecanoyl-CoA), EC 1.1.1.35
   3-Oxotetradecanoyl-CoA + H+ + Nicotinamide adenine dinucleotide - reduced ⇌ (S)-3-Hydroxytetradecanoyl-CoA + Nicotinamide adenine dinucleotide  (cytosol)
   Genes: WP_022885183.1 or WP_022885214.1 or WP_022885795.1

35. 3-hydroxyacyl-CoA dehydrogenase (3-oxotetradecanoyl-CoA), EC 1.1.1.35
   (S)-3-Hydroxytetradecanoyl-CoA + Nicotinamide adenine dinucleotide → 3-Oxotetradecanoyl-CoA + H+ + Nicotinamide adenine dinucleotide - reduced  (cytosol)
   Genes: WP_022884846.1 or WP_022885183.1

36. Acetyl-CoA C-acyltransferase (tetradecanoyl-CoA) (r), EC 2.3.1.9
   Acetyl-CoA + Tetradecanoyl-CoA (n-C14:0CoA) ⇌ 3-Oxohexadecanoyl-CoA + Coenzyme A  (cytosol)
   Genes: WP_022884845.1 or WP_022885182.1 or WP_022885480.1

37. 3-hydroxyacyl-CoA dehydrogenase (3-oxohexadecanoyl-CoA), EC 1.1.1.35
   3-Oxohexadecanoyl-CoA + H+ + Nicotinamide adenine dinucleotide - reduced ⇌ (S)-3-Hydroxyhexadecanoyl-CoA + Nicotinamide adenine dinucleotide  (cytosol)
   Genes: WP_022885183.1 or WP_022885214.1 or WP_022885795.1

38. 3-hydroxyacyl-CoA dehydrogenase (3-oxohexadecanoyl-CoA), EC 1.1.1.35
   (S)-3-Hydroxyhexadecanoyl-CoA + Nicotinamide adenine dinucleotide → 3-Oxohexadecanoyl-CoA + H+ + Nicotinamide adenine dinucleotide - reduced  (cytosol)
   Genes: WP_022884846.1 or WP_022885183.1

39. Acetyl-CoA acyltransferase (hexadecanoyl-CoA), (r)
   3-Oxooctadecanoyl-CoA + Coenzyme A ⇌ Acetyl-CoA + Palmitoyl-CoA (n-C16:0CoA)  (cytosol)
   Genes: WP_022884845.1 or WP_022885182.1 or WP_022885480.1

40. Acetyl-CoA carboxylase, EC 6.4.1.2
   Acetyl-CoA + ATP + Bicarbonate → ADP + H+ + Malonyl-CoA + Phosphate  (cytosol)

41. Malonyl-CoA-ACP transacylase, EC 2.3.1.86
   Acyl carrier protein + Malonyl-CoA ⇌ Coenzyme A + Malonyl-[acyl-carrier protein]  (cytosol)
   Genes: WP_022883992.1

42. Fatty acid biosynthesis (n-C16:0)
   Acetoacetyl-ACP + 20 H+ + 6 Malonyl-[acyl-carrier protein] + 14 Nicotinamide adenine dinucleotide phosphate - reduced → 6 Acyl carrier protein + 6 CO2 + 7 H2O + 14 Nicotinamide adenine dinucleotide phosphate + Palmitoyl-ACP (n-C16:0ACP)  (cytosol)

43. Acetyl-CoA ACP transacylase, EC 2.3.1.86
   Acyl carrier protein + Acetyl-CoA ⇌ Acetyl-ACP + Coenzyme A  (cytosol)
   Genes: WP_022886816.1

44. Beta-ketoacyl-ACP synthase (2), EC 2.3.1.180
   Acetyl-CoA + H+ + Malonyl-[acyl-carrier protein] → Acetoacetyl-ACP + CO2 + Coenzyme A  (cytosol)
   Genes: WP_022886816.1

45. Acetyl-CoA C-acyltransferase (decanoyl-CoA) (r), EC 2.3.1.9
   3-Oxododecanoyl-CoA + Coenzyme A → Acetyl-CoA + Decanoyl-CoA (n-C10:0CoA)  (cytosol)
   Genes: WP_022884845.1 or WP_022885182.1 or WP_022885480.1

46. 3-hydroxyacyl-CoA dehydrogenase (3-oxododecanoyl-CoA), EC 1.1.1.35
   3-Oxododecanoyl-CoA + H+ + Nicotinamide adenine dinucleotide - reduced ⇌ (S)-3-Hydroxydodecanoyl-CoA + Nicotinamide adenine dinucleotide  (cytosol)
   Genes: WP_022885183.1 or WP_022885214.1 or WP_022885795.1

47. 3-hydroxyacyl-CoA dehydrogenase (3-oxododecanoyl-CoA), EC 1.1.1.35
   (S)-3-Hydroxydodecanoyl-CoA + Nicotinamide adenine dinucleotide → 3-Oxododecanoyl-CoA + H+ + Nicotinamide adenine dinucleotide - reduced  (cytosol)
   Genes: WP_022884846.1 or WP_022885183.1

48. 3-hydroxyacyl-CoA dehydrogenase (3-oxooctadecanoyl-CoA), peroxisomal, EC 1.1.1.35
   3-Oxooctadecanoyl-CoA + H+ + Nicotinamide adenine dinucleotide - reduced ⇌ (S)-3-Hydroxyoctadecanoyl-CoA + Nicotinamide adenine dinucleotide  (cytosol)
   Genes: WP_022885183.1 or WP_022885214.1 or WP_022885795.1

49. 3-hydroxyacyl-CoA dehydrogenase (3-oxooctadecanoyl-CoA), EC 1.1.1.35
   (S)-3-Hydroxyoctadecanoyl-CoA + Nicotinamide adenine dinucleotide → 3-Oxooctadecanoyl-CoA + H+ + Nicotinamide adenine dinucleotide - reduced  (cytosol)
   Genes: WP_022885183.1

Genes: WP_022884845.1, WP_022885182.1, WP_022885216.1, WP_022885480.1, WP_022887462.1, WP_026851243.1, WP_084697083.1, WP_022884400.1, WP_022886816.1, WP_022885206.1, WP_022885288.1, WP_022886769.1, WP_022885183.1, WP_022885214.1, WP_022885795.1, WP_022884846.1, WP_022883992.1